2763658.3 (emmamglass/ProbioticsAndWomensHealth): Sulfur metabolism
Organism: Ligaoa zhengdingensis
5 reactions and 6 genes.
The model file names no subsystems; reactions are grouped by the subsystem or pathway that their identifiers have in BiGG, VMH, KEGG or MetaCyc, so a group may be only a fragment of its pathway.
The model names genes by KEGG entries, such as bprm:CL3_32720. These are probably homologs, not this organism's own genes.

1. Phosphoadenylyl-Sulfate Reductase (Thioredoxin) (rxn33736_c), EC 1.8.4.8
   3-phosphoadenylylsulfate + trdrd ⇌ Adenosine 3-5-bisphosphate + H+ + Sulfite + trdox  (cytosol)
   Genes: bprm:CL3_32720 or rix:RO1_17090

2. alkanesulfonate, reduced-FMN:oxygen oxidoreductase (rxn07204_c), EC 1.14.14.5
   Alkanesulfonate + O2 + FMNH2 ⇌ H2O + FMN + Sulfite + RCHO  (cytosol)
   Genes: pam:PANA_1376

3. 3'-Phospho-5'-Adenylyl Sulfate 3'-Phosphohydrolase (rxn33222_c), EC 3.1.3.7
   H2O + 3-phosphoadenylylsulfate → Phosphate + APS  (cytosol)
   Genes: ccel:CCDG5_2072 or aeq:AEQU_0967

4. Amp,Sulfite:Acceptor Oxidoreductase (Adenosine-5'-Phosphosulfate-Forming) (rxn11934_c), EC 1.8.99.2
   APS + FADH2 → FAD + H+ + Sulfite + AMP  (cytosol)
   Genes: rob:CK5_24520

5. L-Homocysteine Hydrogen-Sulfide-Lyase (Deaminating; 2-Oxobutanoate-Forming) (rxn00949_c), EC 4.4.1.2
   H2O + Homocysteine → NH3 + H+ + 2-Oxobutyrate + H2S  (cytosol)

Genes: rob:CK5_24520, bprm:CL3_32720, rix:RO1_17090, ccel:CCDG5_2072, aeq:AEQU_0967, pam:PANA_1376